# Redox homeostasis > thiol-based redox regulation > methionine sulfoxide reductase activities > methionine R-enantiomer sulfoxide reductase (MsrB)

Organism: Citrus clementina
Source: MapMan bin assignment (PLAZA 5.0)

Genes assigned to this bin (3):
- LOC18032280 (peptide methionine sulfoxide reductase B5)
- LOC18033805 (peptide methionine sulfoxide reductase B5)
- LOC18047137 (peptide methionine sulfoxide reductase B1, chloroplastic)

Identifier: 10.4.4.2
Parent bin: Redox homeostasis > thiol-based redox regulation > methionine sulfoxide reductase activities
